Pathway: Pyruvate metabolism - Thermaerobacter composti
KEGG pathway tcp00620
Organism: Thermaerobacter composti (Prokaryotes > Bacteria > Clostridia > Thermaerobacter)
Genes are placed on KEGG's reference pathway by orthology. The organism may not use every step.
Only part of this genome's gene assignments is listed here.
Class: Metabolism > Carbohydrate metabolism

Pyruvate oxidation, pyruvate => acetyl-CoA (module M00307, complete in this genome):
(1) Pyruvate + Thiamin diphosphate => 2-(alpha-Hydroxyethyl)thiamine diphosphate. Pyruvate + Thiamin diphosphate <=> 2-(alpha-Hydroxyethyl)thiamine diphosphate + CO2 (R00014, EC 1.2.4.1). Catalysed by pyruvate dehydrogenase E1 component subunit alpha: pdhA (Q5761_08465); pyruvate dehydrogenase E1 component subunit beta: Q5761_08460.
(2) 2-(alpha-Hydroxyethyl)thiamine diphosphate + Enzyme N6-(lipoyl)lysine <=> [Dihydrolipoyllysine-residue acetyltransferase] S-acetyldihydrolipoyllysine + Thiamin diphosphate (R03270, EC 1.2.4.1). Catalysed by pyruvate dehydrogenase E1 component subunit alpha: pdhA; pyruvate dehydrogenase E1 component subunit beta: Q5761_08460.
(3) [Dihydrolipoyllysine-residue acetyltransferase] S-acetyldihydrolipoyllysine <=> Acetyl-CoA + Enzyme N6-(dihydrolipoyl)lysine. Acetyl-CoA + Enzyme N6-(dihydrolipoyl)lysine <=> CoA + [Dihydrolipoyllysine-residue acetyltransferase] S-acetyldihydrolipoyllysine (R02569, EC 2.3.1.12). Catalysed by pyruvate dehydrogenase E2 component (dihydrolipoyllysine-residue acetyltransferase): Q5761_08455, Q5761_09290.
- Alternative to steps 1-3: Pyruvate => Acetyl-CoA. Pyruvate + CoA + NAD+ <=> Acetyl-CoA + CO2 + NADH + H+ (R00209, EC 1.2.1.104). Catalysed by pyruvate dehydrogenase E1 component subunit alpha: pdhA; pyruvate dehydrogenase E1 component subunit beta: Q5761_08460; dihydrolipoyl dehydrogenase: lpdA (Q5761_08450), Q5761_09280; pyruvate dehydrogenase E2 component (dihydrolipoyllysine-residue acetyltransferase): Q5761_08455, Q5761_09290. Alternatively: 2 Reduced ferredoxin + Acetyl-CoA + CO2 + 2 H+ <=> 2 Oxidized ferredoxin + Pyruvate + CoA (R01196, EC 1.2.7.11). Catalysed by 2-oxoglutarate/2-oxoacid ferredoxin oxidoreductase subunit alpha: Q5761_06965, Q5761_07350, Q5761_07560; 2-oxoglutarate/2-oxoacid ferredoxin oxidoreductase subunit beta: Q5761_06970, Q5761_07345, Q5761_07565.
(4) Enzyme N6-(dihydrolipoyl)lysine <=> Enzyme N6-(lipoyl)lysine. Enzyme N6-(dihydrolipoyl)lysine + NAD+ <=> Enzyme N6-(lipoyl)lysine + NADH + H+ (R07618, EC 1.8.1.4). Catalysed by dihydrolipoyl dehydrogenase: lpdA, Q5761_09280.

CAM (Crassulacean acid metabolism), dark (module M00168, complete in this genome):
(1) Phosphoenolpyruvate + CO2 => Oxaloacetate. Orthophosphate + Oxaloacetate <=> H2O + Phosphoenolpyruvate + CO2 (R00345, EC 4.1.1.31). Catalysed by phosphoenolpyruvate carboxylase: Q5761_08920.
(2) Oxaloacetate <=> (S)-Malate. (S)-Malate + NAD+ <=> Oxaloacetate + NADH + H+ (R00342, EC 1.1.1.37). Catalysed by malate dehydrogenase: mdh (Q5761_06490).

Further reactions:
- Pyruvate <=> Phosphoenolpyruvate. ATP + Pyruvate + Orthophosphate <=> AMP + Phosphoenolpyruvate + Diphosphate (R00206, EC 2.7.9.1). Catalysed by pyruvate, orthophosphate dikinase: ppdK (Q5761_11165).
- Phosphoenolpyruvate => Pyruvate. ATP + Pyruvate <=> ADP + Phosphoenolpyruvate (R00200, EC 2.7.1.40). Catalysed by pyruvate kinase: pyk (Q5761_01715).
- Pyruvate => Acetyl phosphate. Pyruvate + Orthophosphate + Oxygen <=> Acetyl phosphate + Hydrogen peroxide + CO2 (R00207, EC 1.2.3.3). Catalysed by pyruvate oxidase: Q5761_08910.
- Acetyl phosphate => Acetate. Acetyl phosphate + H2O <=> Acetate + Orthophosphate (R00317, EC 3.6.1.7). Catalysed by acylphosphatase: Q5761_03960.
- Acetate <=> Acetyl adenylate. ATP + Acetate <=> Diphosphate + Acetyl adenylate (R00316, EC 6.2.1.1). Catalysed by acetyl-CoA synthetase: acs (Q5761_02035), Q5761_06670, acs (Q5761_08995).
- Acetyl adenylate <=> Acetyl-CoA. Acetyl adenylate + CoA <=> AMP + Acetyl-CoA (R00236, EC 6.2.1.1). Catalysed by acetyl-CoA synthetase: acs, Q5761_06670.
- Acetyl-CoA => Acetoacetyl-CoA. 2 Acetyl-CoA <=> CoA + Acetoacetyl-CoA (R00238, EC 2.3.1.9). Catalysed by acetyl-CoA C-acetyltransferase: Q5761_01220.
- Acetyl-CoA => (S)-Malate. (S)-Malate + CoA <=> Acetyl-CoA + H2O + Glyoxylate (R00472, EC 2.3.3.9). Catalysed by malate synthase: aceB (Q5761_07115).
- (S)-Malate <=> Pyruvate. (S)-Malate + NAD+ <=> Pyruvate + CO2 + NADH + H+ (R00214, EC 1.1.1.38). Catalysed by malate dehydrogenase (oxaloacetate-decarboxylating): Q5761_06485.
- Acetyl-CoA => Malonyl-CoA. ATP + Acetyl-CoA + HCO3- <=> ADP + Orthophosphate + Malonyl-CoA (R00742, EC 6.4.1.2). Catalysed by acetyl-CoA carboxylase, biotin carboxylase subunit: accC (Q5761_11765).
- Acetyl-CoA => alpha-Isopropylmalate. alpha-Isopropylmalate + CoA <=> Acetyl-CoA + 3-Methyl-2-oxobutanoic acid + H2O (R01213, EC 2.3.3.13). Catalysed by 2-isopropylmalate synthase: cimA (Q5761_07335), Q5761_09095.
- (R)-Lactate => Pyruvate. (R)-Lactate + 2 Ferricytochrome c <=> Pyruvate + 2 Ferrocytochrome c + 2 H+ (R00197, EC 1.1.2.4). Catalysed by D-lactate dehydrogenase (cytochrome): Q5761_07125, Q5761_10845.
- Oxaloacetate <=> Phosphoenolpyruvate. ATP + Oxaloacetate <=> ADP + Phosphoenolpyruvate + CO2 (R00341, EC 4.1.1.49). Catalysed by phosphoenolpyruvate carboxykinase (ATP): pckA (Q5761_09825).
- Phosphoenolpyruvate => Pyruvate. Nucleoside triphosphate + Pyruvate <=> NDP + Phosphoenolpyruvate (R02320, EC 2.7.1.40). Catalysed by pyruvate kinase: pyk.
- (S)-Malate <=> Fumarate. (S)-Malate <=> Fumarate + H2O (R01082, EC 4.2.1.2). Catalysed by fumarate hydratase, class II: Q5761_08370.
- Acetaldehyde <=> Acetate. Acetaldehyde + NAD+ + H2O <=> Acetate + NADH + H+ (R00710, EC 1.2.1.3). Catalysed by aldehyde dehydrogenase (NAD+): Q5761_07790.
- Ethanol <=> Acetaldehyde. Ethanol + NAD+ <=> Acetaldehyde + NADH + H+ (R00754, EC 1.1.1.1). Catalysed by alcohol dehydrogenase: Q5761_09255; alcohol dehydrogenase, propanol-preferring: Q5761_11025.
- (R)-S-Lactoylglutathione => (R)-Lactate. (R)-S-Lactoylglutathione + H2O <=> Glutathione + (R)-Lactate (R01736, EC 3.1.2.6). Catalysed by hydroxyacylglutathione hydrolase: Q5761_08410.

Modules complete in this genome:
- CAM (Crassulacean acid metabolism), dark (M00168)
- Pyruvate oxidation, pyruvate => acetyl-CoA (M00307)
